Glycine, serine and threonine metabolism - Bacillus safensis
KEGG pathway bsaf00260
Organism: Bacillus safensis (Prokaryotes > Bacteria > Bacilli > Bacillus)
Genes are placed on KEGG's reference pathway by orthology. The organism may not use every step.
Class: Metabolism > Amino acid metabolism

Serine is derived from 3-phospho-D-glycerate, an intermediate of glycolysis, and glycine is derived from serine. Threonine is an essential amino acid, which animals cannot synthesize. In bacteria and plants, threonine is derived from aspartate.

## Threonine biosynthesis, aspartate => homoserine => threonine (module M00018, complete in this genome)
1. L-Aspartate => 4-Phospho-L-aspartate. ATP + L-Aspartate <=> ADP + 4-Phospho-L-aspartate (R00480, EC 2.7.2.4). Catalysed by aspartate kinase: BSL056_08200, BSL056_02090, BSL056_14240.
2. 4-Phospho-L-aspartate => L-Aspartate 4-semialdehyde. L-Aspartate 4-semialdehyde + Orthophosphate + NADP+ <=> 4-Phospho-L-aspartate + NADPH + H+ (R02291, EC 1.2.1.11). Catalysed by aspartate-semialdehyde dehydrogenase: BSL056_08195.
3. L-Aspartate 4-semialdehyde <=> L-Homoserine. L-Homoserine + NAD+ <=> L-Aspartate 4-semialdehyde + NADH + H+ (R01773, EC 1.1.1.3). Catalysed by homoserine dehydrogenase: BSL056_16250. Alternatively: L-Homoserine + NADP+ <=> L-Aspartate 4-semialdehyde + NADPH + H+ (R01775, EC 1.1.1.3). Catalysed by homoserine dehydrogenase: BSL056_16250.
4. L-Homoserine => O-Phospho-L-homoserine. ATP + L-Homoserine <=> ADP + O-Phospho-L-homoserine (R01771, EC 2.7.1.39). Catalysed by homoserine kinase: BSL056_16240.
5. O-Phospho-L-homoserine => L-Threonine. O-Phospho-L-homoserine + H2O <=> L-Threonine + Orthophosphate (R01466, EC 4.2.3.1). Catalysed by threonine synthase: BSL056_16245, BSL056_09765.

## Betaine biosynthesis, choline => betaine (module M00555, complete in this genome)
1. Choline => Betaine aldehyde. Choline + NAD+ <=> Betaine aldehyde + NADH + H+ (R08557, EC 1.1.1.1). Catalysed by choline dehydrogenase: BSL056_15495. Alternatively: Choline + NADP+ <=> Betaine aldehyde + NADPH + H+ (R08558, EC 1.1.1.1). Catalysed by choline dehydrogenase: BSL056_15495.
2. Betaine aldehyde => Betaine. Betaine aldehyde + NAD+ + H2O <=> Betaine + NADH + 2 H+ (R02565, EC 1.2.1.8). Catalysed by betaine-aldehyde dehydrogenase: BSL056_15500. Alternatively: Betaine aldehyde + NADP+ + H2O <=> Betaine + NADPH + 2 H+ (R02566, EC 1.2.1.8). Catalysed by betaine-aldehyde dehydrogenase: BSL056_15500.

## Serine biosynthesis, glycerate-3P => serine (module M00020, complete in this genome)
1. 3-Phospho-D-glycerate <=> 3-Phosphonooxypyruvate. 3-Phospho-D-glycerate + NAD+ <=> 3-Phosphonooxypyruvate + NADH + H+ (R01513, EC 1.1.1.95). Catalysed by D-3-phosphoglycerate dehydrogenase / 2-oxoglutarate reductase: BSL056_11390.
2. 3-Phosphonooxypyruvate <=> O-Phospho-L-serine. O-Phospho-L-serine + 2-Oxoglutarate <=> 3-Phosphonooxypyruvate + L-Glutamate (R04173, EC 2.6.1.52). Catalysed by phosphoserine aminotransferase: BSL056_05030.
3. O-Phospho-L-serine => L-Serine. O-Phospho-L-serine + H2O <=> L-Serine + Orthophosphate (R00582, EC 3.1.3.3). Catalysed by phosphoserine phosphatase: BSL056_14395.

## Glycine cleavage system (module M00621, complete in this genome)
1. Glycine + Lipoylprotein <=> [Protein]-S8-aminomethyldihydrolipoyllysine + CO2 (R03425, EC 1.4.4.2). Catalysed by glycine cleavage system P protein (glycine dehydrogenase) subunit 1: BSL056_12130; glycine cleavage system P protein (glycine dehydrogenase) subunit 2: BSL056_12125.
2. [Protein]-S8-aminomethyldihydrolipoyllysine + Tetrahydrofolate <=> Dihydrolipoylprotein + 5,10-Methylenetetrahydrofolate + Ammonia (R04125, EC 2.1.2.10). Catalysed by glycine cleavage system T protein (aminomethyltransferase): BSL056_12135.
3. Dihydrolipoylprotein => Lipoylprotein. Dihydrolipoylprotein + NAD+ <=> Lipoylprotein + NADH + H+ (R03815, EC 1.8.1.4). Catalysed by dihydrolipoyl dehydrogenase: BSL056_06040, BSL056_11915, BSL056_02580, BSL056_06210, BSL056_07050.
4. From the substrate of step 2: Glycine + Tetrahydrofolate => Ammonia + 5,10-Methylenetetrahydrofolate. Glycine + Tetrahydrofolate + NAD+ <=> 5,10-Methylenetetrahydrofolate + Ammonia + CO2 + NADH + H+ (R01221, EC 1.4.1.27). Catalysed by glycine cleavage system P protein (glycine dehydrogenase) subunit 1: BSL056_12130; glycine cleavage system P protein (glycine dehydrogenase) subunit 2: BSL056_12125; dihydrolipoyl dehydrogenase: BSL056_06040, BSL056_11915, BSL056_02580, BSL056_06210, BSL056_07050; glycine cleavage system T protein (aminomethyltransferase): BSL056_12135; glycine cleavage system H protein: BSL056_16495.

## Further reactions
* L-Aspartate 4-semialdehyde => L-2,4-Diaminobutanoate. L-Glutamate + L-Aspartate 4-semialdehyde <=> 2-Oxoglutarate + L-2,4-Diaminobutanoate (R06977, EC 2.6.1.76). Catalysed by diaminobutyrate-2-oxoglutarate transaminase: BSL056_05395.
* Glycine <=> L-Serine. 5,10-Methylenetetrahydrofolate + Glycine + H2O <=> Tetrahydrofolate + L-Serine (R00945, EC 2.1.2.1). Catalysed by glycine hydroxymethyltransferase: BSL056_18335.
* L-Serine => Pyruvate. L-Serine <=> Pyruvate + Ammonia (R00220, EC 4.3.1.17, 4.3.1.19). Catalysed by L-serine dehydratase: BSL056_07715, BSL056_07720; threonine dehydratase: BSL056_10740.
* L-Cystathionine <=> L-Cysteine. L-Cystathionine + H2O <=> L-Cysteine + Ammonia + 2-Oxobutanoate (R01001, EC 4.4.1.1). Catalysed by cystathionine gamma-lyase / homocysteine desulfhydrase: BSL056_12965.
* L-2,4-Diaminobutanoate => 1,3-Diaminopropane. L-2,4-Diaminobutanoate <=> 1,3-Diaminopropane + CO2 (R07650, EC 4.1.1.86). Catalysed by L-2,4-diaminobutyrate decarboxylase: BSL056_05400, BSL056_03800.
* Glycine <=> L-2-Amino-3-oxobutanoic acid. Acetyl-CoA + Glycine <=> CoA + L-2-Amino-3-oxobutanoic acid (R00371, EC 2.3.1.29). Catalysed by glycine C-acetyltransferase: BSL056_08330.
* L-Threonine => 2-Oxobutanoate. L-Threonine <=> 2-Oxobutanoate + Ammonia (R00996, EC 4.3.1.19). Catalysed by threonine dehydratase: BSL056_10740.
* L-Threonine => L-2-Amino-3-oxobutanoic acid. L-Threonine + NAD+ <=> L-2-Amino-3-oxobutanoic acid + NADH + H+ (R01465, EC 1.1.1.103). Catalysed by threonine 3-dehydrogenase: BSL056_08325.
* L-Serine => L-Tryptophan. L-Serine + Indoleglycerol phosphate <=> L-Tryptophan + D-Glyceraldehyde 3-phosphate + H2O (R02722, EC 4.2.1.20). Catalysed by tryptophan synthase alpha chain: BSL056_11155; tryptophan synthase beta chain: BSL056_11160.
* D-Glycerate <=> Hydroxypyruvate. D-Glycerate + NAD+ <=> Hydroxypyruvate + NADH + H+ (R01388, EC 1.1.1.81). Catalysed by glyoxylate/hydroxypyruvate/2-ketogluconate reductase: BSL056_17300.
* D-Glycerate <=> Hydroxypyruvate. D-Glycerate + NADP+ <=> Hydroxypyruvate + NADPH + H+ (R01392, EC 1.1.1.79, 1.1.1.81). Catalysed by glyoxylate/hydroxypyruvate/2-ketogluconate reductase: BSL056_17300.
* D-Glycerate => 2-Phospho-D-glycerate. D-Glycerate + ATP <=> 2-Phospho-D-glycerate + ADP (R08572, EC 2.7.1.165). Catalysed by glycerate 2-kinase: BSL056_19680.
* 2-Phospho-D-glycerate <=> 3-Phospho-D-glycerate (R01518, EC 5.4.2.11, 5.4.2.12). Catalysed by 2,3-bisphosphoglycerate-dependent phosphoglycerate mutase: BSL056_04405; 2,3-bisphosphoglycerate-independent phosphoglycerate mutase: BSL056_17045.

## Compounds on the reference map, across all species
CO2; Ammonia; Pyruvate; Glycine; Glyoxylate; L-Aspartate; L-Serine; L-Tryptophan; L-Cysteine; Tetrahydrofolate; 2-Oxobutanoate; Choline; 5,10-Methylenetetrahydrofolate; Hydroxypyruvate; L-Threonine; 3-Phospho-D-glycerate; Sarcosine; D-Glycerate; L-Homoserine; Creatine; 5-Aminolevulinate; L-Aspartate 4-semialdehyde; Methylglyoxal; Betaine aldehyde; Guanidinoacetate; 2-Phospho-D-glycerate; Betaine; D-Serine; 1,3-Diaminopropane; O-Phospho-L-serine; N,N-Dimethylglycine; O-Phospho-L-homoserine; [Protein]-S8-aminomethyldihydrolipoyllysine; Aminoacetone; Lipoylprotein; L-Cystathionine; Phosphatidylserine; Dihydrolipoylprotein; 4-Phospho-L-aspartate; (R)-1-Aminopropan-2-ol; 3-Phosphonooxypyruvate; L-2,4-Diaminobutanoate; L-2-Amino-3-oxobutanoic acid; L-Allothreonine; Ectoine; N(gamma)-Acetyldiaminobutyrate; 5-Hydroxyectoine; N(alpha)-Acetyl-L-2,4-diaminobutyrate

## Modules complete in this genome
* Serine biosynthesis, glycerate-3P => serine (M00020)
* Threonine biosynthesis, aspartate => homoserine => threonine (M00018)
* Betaine biosynthesis, choline => betaine (M00555)
* Glycine cleavage system (M00621)

## Related pathways
* Glycolysis / Gluconeogenesis; Citrate cycle (TCA cycle); Purine metabolism; Alanine, aspartate and glutamate metabolism; Cysteine and methionine metabolism; Valine, leucine and isoleucine biosynthesis; Lysine biosynthesis; Arginine and proline metabolism; Cyanoamino acid metabolism; D-Amino acid metabolism; Glycerophospholipid metabolism; Sphingolipid metabolism; Pyruvate metabolism; Glyoxylate and dicarboxylate metabolism; Propanoate metabolism; Methane metabolism; Porphyrin metabolism; Sulfur metabolism
